# RNA biosynthesis > DNA-dependent RNA polymerase (Pol) complexes > Pol I-V shared regulatory components > subunit 9

Organism: Salvia bowleyana
Source: MapMan bin assignment (PLAZA 5.0)

Genes assigned to this bin (1):
- SalBow2G2782

Identifier: 15.1.6.7
Parent bin: RNA biosynthesis > DNA-dependent RNA polymerase (Pol) complexes > Pol I-V shared regulatory components
